Organism: Solanum lycopersicum
Source: MapMan bin assignment (PLAZA 5.0)

Genes assigned to this bin (1):
- Solyc04g008760.3

MapMan bin: Amino acid metabolism > biosynthesis > aspartate family > aspartate-derived amino acids > homoserine kinase
Identifier: 4.1.2.2.5
Parent bin: Amino acid metabolism > biosynthesis > aspartate family > aspartate-derived amino acids
